MapMan bin: Protein biosynthesis > ribosome biogenesis > rRNA biosynthesis > post-transcriptional rRNA modification > methylation > C/D small nucleolar ribonucleoprotein (snoRNP) rRNA methylation complex > component Snu13
Species: Fragaria vesca
Database: MapMan bin assignment (PLAZA 5.0)
Identifier: 17.1.1.2.1.5.4
Parent bin: Protein biosynthesis > ribosome biogenesis > rRNA biosynthesis > post-transcriptional rRNA modification > methylation > C/D small nucleolar ribonucleoprotein (snoRNP) rRNA methylation complex

Genes assigned to this bin (1):
- FvH4_1g03460
